Organism: Chlamydomonas reinhardtii
Source: MapMan bin assignment (MapMan 3, JGI v5.5)

SSADH (1):
- CHLRE_08g381702v5 (uncharacterized protein)

MapMan bin: TCA / organic transformation > other organic acid transformations > misc;secondary metabolism > N misc > betaine;amino acid metabolism > synthesis > central amino acid metabolism > GABA
Parent bin: TCA / organic transformation > other organic acid transformations > misc;secondary metabolism > N misc > betaine;amino acid metabolism > synthesis > central amino acid metabolism
Child terms with annotated genes: TCA / organic transformation > other organic acid transformations > misc;secondary metabolism > N misc > betaine;amino acid metabolism > synthesis > central amino acid metabolism > GABA > SSADH (1)
